Organism: Indibacter alkaliphilus LW1. Proteins placed by automatic annotation (unreviewed entries).

Sub-pathway: L-glutamate from L-proline
Step 2 of 2: L-glutamate gamma-semialdehyde dehydrogenase (EC 1.2.1.88). Genes: A33Q_0570 (S2DQR8)
  L-glutamate 5-semialdehyde + NAD(+) + H2O = L-glutamate + NADH + 2 H(+) [RHEA:30235]

Pathway: L-proline degradation into L-glutamate (amino-acid degradation) in Indibacter alkaliphilus LW1.
